1848904.3 (emmamglass/ProbioticsAndWomensHealth): genome-scale metabolic model of Capnocytophaga stomatis
File 1848904.3.sbml in the GitHub repository emmamglass/ProbioticsAndWomensHealth.

The model has 965 reactions, 1054 metabolites and 644 genes. Metabolites by compartment: cytosol 1005, extracellular 49.
The model file names no subsystems; reactions are grouped by the subsystem or pathway that their identifiers have in BiGG, VMH, KEGG or MetaCyc, so a group may be only a fragment of its pathway.

Subsystems (reactions, genes):
- Reactions with no subsystem: 84, 94
- Purine metabolism: 71, 60
- Pyrimidine metabolism: 58, 47
- Exchange and demand reactions: 50, 0
- Transport: 43, 0
- Fatty acid biosynthesis: 42, 17
- Glycolysis / Gluconeogenesis: 24, 26
- Cysteine and methionine metabolism: 23, 25
- Ubiquinone and other terpenoid-quinone biosynthesis: 22, 18
- Glycine, serine and threonine metabolism: 20, 21
- Metabolism of xenobiotics by cytochrome P450: 19, 1
- Glycerophospholipid metabolism: 18, 10
- Alanine, aspartate and glutamate metabolism: 16, 22
- Arginine and proline metabolism: 16, 17
- Porphyrin and chlorophyll metabolism: 16, 19
- Phenylalanine, tyrosine and tryptophan biosynthesis: 16, 18
- Amino sugar and nucleotide sugar metabolism: 15, 28
- Lipopolysaccharide biosynthesis: 15, 16
- One carbon pool by folate: 15, 14
- Nicotinate and nicotinamide metabolism: 14, 14
- Pantothenate and CoA biosynthesis: 13, 13
- Pentose phosphate pathway: 13, 15
- Folate biosynthesis: 13, 9
- Phenylalanine metabolism: 12, 13
- Citrate cycle (TCA cycle): 12, 15
- Valine, leucine and isoleucine degradation: 12, 10
- Fatty acid elongation: 12, 2
- Chlorocyclohexane and chlorobenzene degradation: 11, 8
- Fructose and mannose metabolism: 11, 13
- Riboflavin metabolism: 10, 10
- Terpenoid backbone biosynthesis: 10, 7
- Lysine biosynthesis: 10, 12
- Thiamine metabolism: 9, 11
- Valine, leucine and isoleucine biosynthesis: 9, 5
- Vitamin B6 metabolism: 8, 5
- Galactose metabolism: 7, 12
- Pyruvate metabolism: 7, 11
- Starch and sucrose metabolism: 7, 9
- Methane metabolism: 6, 7
- Nitrogen metabolism: 6, 13
- Propanoate metabolism: 6, 6
- Biotin metabolism: 6, 5
- Drug metabolism - other enzymes: 6, 9
- Streptomycin biosynthesis: 6, 7
- Peptidoglycan biosynthesis: 6, 9
- Selenocompound metabolism: 5, 18
- Glycerolipid metabolism: 5, 7
- Benzoate degradation: 5, 4
- Glutathione metabolism: 5, 9
- Toluene degradation: 4, 5
- Sphingolipid metabolism: 4, 13
- Glyoxylate and dicarboxylate metabolism: 4, 8
- Chloroalkane and chloroalkene degradation: 4, 3
- Tryptophan metabolism: 4, 5
- Steroid biosynthesis: 4, 1
- D-Glutamine and D-glutamate metabolism: 3, 4
- Tyrosine metabolism: 3, 3
- Ether lipid metabolism: 3, 2
- alpha-Linolenic acid metabolism: 3, 1
- Geraniol degradation: 3, 2
- Monoterpenoid biosynthesis: 3, 1
- Histidine metabolism: 3, 3
- Nitrotoluene degradation: 3, 3
- Pentose and glucuronate interconversions: 3, 3
- Sulfur metabolism: 3, 3
- Fluorobenzoate degradation: 2, 4
- Ascorbate and aldarate metabolism: 2, 3
- Caprolactam degradation: 2, 3
- Inositol phosphate metabolism: 2, 4
- Fatty Acid Degradation: 2, 4
- Taurine and hypotaurine metabolism: 2, 3
- D-Alanine metabolism: 2, 3
- Cyanoamino acid metabolism: 2, 2
- Phenylpropanoid biosynthesis: 2, 3
- beta-Alanine metabolism: 2, 2
- Aminobenzoate degradation: 2, 3
- Carbon fixation in photosynthetic organisms: 2, 3
- Arachidonic acid metabolism: 2, 1
- Styrene degradation: 2, 3
- Xylene degradation: 2, 1
- pyoverdine I biosynthesis: 2, 0
- N-Glycan biosynthesis: 1, 4
- Kdo transfer to lipid IVA III (Chlamydia): 1, 2
- molybdenum cofactor biosynthesis: 1, 3
- Biosynthesis of unsaturated fatty acids: 1, 2
- Glycosphingolipid biosynthesis - ganglio series: 1, 10
- lactose degradation II: 1, 6
- Drug metabolism - cytochrome P450: 1, 1
- Ethylbenzene degradation: 1, 1
- pyruvate fermentation to acetate and lactate I: 1, 5
- superpathway of cytosolic glycolysis (plants), pyruvate dehydrogenase and TCA cycle: 1, 5
- Limonene and pinene degradation: 1, 1
- C5-Branched dibasic acid metabolism: 1, 2
- beta-alanine biosynthesis II: 1, 1
- enterobacterial common antigen biosynthesis: 1, 2
- nylon-6 oligomer degradation: 1, 1
- fatty acid beta-oxidation II (peroxisome): 1, 3
- Butanoate metabolism: 1, 1
- glycerol degradation V: 1, 1
- Butirosin and neomycin biosynthesis: 1, 1
- superpathway of (Kdo)2-lipid A biosynthesis: 1, 1
- Aminoacyl-tRNA biosynthesis: 1, 1
- Biosynthesis of ansamycins: 1, 2
- superpathway of seleno-compound metabolism: 1, 1
- Biosynthesis of type II polyketide backbone: 1, 1
- Lysine degradation: 1, 1
- Polyketide sugar unit biosynthesis: 1, 1
- Lipoic acid metabolism: 1, 2
- Synthesis and degradation of ketone bodies: 1, 1
- cyanate degradation: 1, 1
- L-lysine biosynthesis I: 1, 0
- iron reduction and absorption: 1, 0
- nitrogen fixation II (flavodoxin): 1, 0
- assimilatory sulfate reduction II: 1, 0
- L-methionine biosynthesis IV (archaea): 1, 0

Biomass reaction Biomass Reaction: 0.4 Protein biosynthesis + 0.15 RNA transcription + 0.05 DNA replication + 0.05 Lipid + 0.2 Cofactor Pool + 20 H2O + 20 ATP => Biomass + 20 ADP + 20 Phosphate